Organism: Rubricella aquisinus. Proteins placed by automatic annotation (unreviewed entries).

Member: anhydro-N-acetylmuramic acid kinase (EC 2.7.1.170). Genes: anmK (FHS89_000833, A0A840X2C8)
  1,6-anhydro-N-acetyl-beta-muramate + ATP + H2O = N-acetyl-D-muramate 6-phosphate + ADP + H(+) [RHEA:24952]

Pathway: 1,6-anhydro-N-acetylmuramate degradation (amino-sugar metabolism) in Rubricella aquisinus.
